Organism: Mycena sanguinolenta. Proteins placed by automatic annotation (unreviewed entries).

Member: trichodiene synthase (EC 4.2.3.6). Genes: MSAN_00642200 (A0A8H7DD81)
  (2E,6E)-farnesyl diphosphate = trichodiene + diphosphate [RHEA:12052]

Pathway: trichothecene biosynthesis (sesquiterpene biosynthesis) in Mycena sanguinolenta.
